# RNA degradation - Granulicatella adiacens
KEGG pathway gad03018
Organism: Granulicatella adiacens (Prokaryotes > Bacteria > Bacilli > Granulicatella)
Projected from a reference pathway through KEGG orthologs, so not all of it need apply to this organism.
Only part of this genome's gene assignments is listed here.
Class: Genetic Information Processing > Folding, sorting and degradation

[Genes]
pfkA (K8O88_08925): 6-phosphofructokinase [K00850; EC 2.7.1.11]
pnp (K8O88_07925): polyribonucleotide nucleotidyltransferase [K00962; EC 2.7.7.8]
eno (K8O88_02225): phosphopyruvate hydratase [K01689; EC 4.2.1.11]
rho (K8O88_07220): transcription termination factor Rho [K03628]
K8O88_08990: RecQ family ATP-dependent DNA helicase [K03654; EC 5.6.2.4]
dnaK (K8O88_09520): molecular chaperone DnaK [K04043]
groL (K8O88_02605): chaperonin GroEL [K04077; EC 5.6.1.7]
K8O88_06730: DEAD/DEAH box helicase [K05592; EC 5.6.2.7]
rnr (K8O88_01805): ribonuclease R [K12573; EC 3.1.13.1]
rny (K8O88_09320): ribonucrease Y [K18682; EC 3.1.-.-]
